(R,R)-butane-2,3-diol biosynthesis in Lactobacillus hominis DSM 23910 = CRBIP 24.179

Class: Polyol metabolism. Proteins placed by automatic annotation (unreviewed entries).

Sub-pathway: (R,R)-butane-2,3-diol from pyruvate
Step 2 of 3: acetolactate decarboxylase (EC 4.1.1.5). Genes: BN55_08450 (I7LAZ8)
  (2S)-2-acetolactate + H(+) = (R)-acetoin + CO2 [RHEA:21580]
